Organism: Sugiyamaella lignohabitans. Proteins placed by automatic annotation (unreviewed entries).

Member: 3-dehydrosphinganine reductase (EC 1.1.1.102). Genes: TSC10 (AWJ20_2977, A0A161HHA5)
  sphinganine + NADP(+) = 3-oxosphinganine + NADPH + H(+) [RHEA:22640]
Member: sphingolipid 8-(E)-desaturase (EC 1.14.19.18). Genes: AWJ20_3849 (A0A167C092)
  an N-acylsphing-4-enine + 2 Fe(II)-[cytochrome b5] + O2 + 2 H(+) = a (4E,8E)-4-sphinga-4,8-dienine ceramide + 2 Fe(III)-[cytochrome b5] + 2 H2O [RHEA:46280]
Other members. Genes: CGT1 (AWJ20_1939, A0A167E4U6)

Pathway: sphingolipid metabolism (lipid metabolism) in Sugiyamaella lignohabitans.
